L-valine biosynthesis in Mycolicibacterium alvei

Class: Amino-acid biosynthesis. Proteins placed by automatic annotation (unreviewed entries).

Sub-pathway: L-valine from pyruvate
Step 1 of 4: acetolactate synthase (EC 2.2.1.6). Genes: MALV_02050 (A0A6N4UJT2), ilvB (MALV_15830, A0A6N4UPX6), ilvH (MALV_15820, A0A6N4US27), MALV_23830 (A0A6N4US67)
  2 pyruvate + H(+) = (2S)-2-acetolactate + CO2 [RHEA:25249]
Step 2 of 4: ketol-acid reductoisomerase (NADP(+)) (EC 1.1.1.86); ketol-acid reductoisomerase [NAD(P)(+)] (EC 1.1.1.383). Genes: ilvC (MALV_15810, A0A6N4UMW0)
  (2R)-2,3-dihydroxy-3-methylbutanoate + NADP(+) = (2S)-2-acetolactate + NADPH + H(+) [RHEA:22068]
  (2R,3R)-2,3-dihydroxy-3-methylpentanoate + NADP(+) = (S)-2-ethyl-2-hydroxy-3-oxobutanoate + NADPH + H(+) [RHEA:13493]
Step 3 of 4: dihydroxy-acid dehydratase (EC 4.2.1.9). Genes: ilvD (MALV_33520, A0A6N4UX20)
  (2R)-2,3-dihydroxy-3-methylbutanoate = 3-methyl-2-oxobutanoate + H2O [RHEA:24809]
  (2R,3R)-2,3-dihydroxy-3-methylpentanoate = (S)-3-methyl-2-oxopentanoate + H2O [RHEA:27694]
Step 4 of 4: branched-chain-amino-acid transaminase (EC 2.6.1.42). Genes: ilvE (MALV_02790, A0A6N4UNC3)
  L-isoleucine + 2-oxoglutarate = (S)-3-methyl-2-oxopentanoate + L-glutamate [RHEA:24801]
  L-leucine + 2-oxoglutarate = 4-methyl-2-oxopentanoate + L-glutamate [RHEA:18321]
  L-valine + 2-oxoglutarate = 3-methyl-2-oxobutanoate + L-glutamate [RHEA:24813]
